KBase model GCF_000283515.1: Streptomycin biosynthesis
Organism: Sphingobium sp. SYK-6
6 reactions and 8 genes.
The model file names no subsystems; reactions are grouped by the subsystem or pathway that their identifiers have in BiGG, VMH, KEGG or MetaCyc, so a group may be only a fragment of its pathway.

1. dTTP:alpha-D-glucose-1-phosphate thymidylyltransferase (rxn01675_c0), EC 2.7.7.24
   Glucose-1-phosphate + TTP ⇌ PPi + dTDPglucose  (cytosol)
   Genes: SLG_RS16935
   KEGG R02328

2. dTDPglucose 4,6-hydro-lyase (rxn01997_c0), EC 4.2.1.46
   dTDPglucose → H2O + dTDP-4-oxo-6-deoxy-D-glucose  (cytosol)
   Genes: SLG_RS16920
   KEGG R06513

3. dTDP-4-dehydro-6-deoxy-D-glucose 3,5-epimerase (rxn02000_c0), EC 5.1.3.13
   dTDP-4-oxo-6-deoxy-D-glucose ⇌ dTDP-4-oxo-L-rhamnose  (cytosol)
   Genes: SLG_RS16930
   KEGG R06514

4. dTDP-6-deoxy-L-mannose:NADP+ 4-oxidoreductase (rxn02003_c0), EC 1.1.1.133
   NADP + dTDP-rhamnose ⇌ NADPH + H+ + dTDP-4-oxo-L-rhamnose  (cytosol)
   Genes: SLG_RS16925
   KEGG R02777

5. 1D-myo-Inositol 3-phosphate phosphohydrolase (rxn00883_c0), EC 3.1.3.25
   H2O + Inositol 3-phosphate → Phosphate + L-Inositol  (cytosol)
   Genes: SLG_RS07225 and SLG_RS04495 and SLG_RS11515
   KEGG R01187

6. ATP:D-glucose 6-phosphotransferase (rxn00216_c0), EC 2.7.1.1, 2.7.1.2
   ATP + D-Glucose ⇌ ADP + H+ + D-glucose-6-phosphate  (cytosol)
   Genes: SLG_RS15900
   KEGG R00299

Genes: SLG_RS16930, SLG_RS16920, SLG_RS16935, SLG_RS07225, SLG_RS04495, SLG_RS11515, SLG_RS15900, SLG_RS16925